Anthocyanin biosynthesis (delphinidin 3-O-glucoside)

Organism: Erythranthe guttata
Source: Plant Reactome R-MGU-1119514; GO: anthocyanin-containing compound metabolic process (GO:0046283)

Inferred computationally, by protein orthology, from the curated rice pathway; names of forms and residue numbers follow that pathway's proteins.

Part of: Secondary metabolism

Steps:

Step 1. leucodelphinidin+O2+alpha-ketoglutarate->delphinidin+H2O+CO2+succinate
Inputs: leucodelphinidin + O2 + 2OG
Outputs: delphinidin + H2O + CO2 + SUCCA
Takes place in: cytosol
Catalyst: Migut.C01158.1, dioxygenase activity
Where:
  leucodelphinidin = flavan-3,3',4,4',5,5',7-heptol
  2OG = 2-oxoglutarate(2-)
  SUCCA = succinate(2-)

Genes (1): Migut.C01158.1